L-valine biosynthesis in Komagataella phaffii GS115

Class: Amino-acid biosynthesis. Proteins placed by automatic annotation (unreviewed entries).

Sub-pathway: L-valine from pyruvate
Step 1 of 4: acetolactate synthase (EC 2.2.1.6). Genes: PAS_chr4_0228 (C4R783)
  2 pyruvate + H(+) = (2S)-2-acetolactate + CO2 [RHEA:25249]
Step 2 of 4: ketol-acid reductoisomerase (NADP(+)) (EC 1.1.1.86); ketol-acid reductoisomerase [NAD(P)(+)] (EC 1.1.1.383). Genes: PAS_chr1-1_0432 (C4QX36)
  (2R)-2,3-dihydroxy-3-methylbutanoate + NADP(+) = (2S)-2-acetolactate + NADPH + H(+) [RHEA:22068]
  (2R,3R)-2,3-dihydroxy-3-methylpentanoate + NADP(+) = (S)-2-ethyl-2-hydroxy-3-oxobutanoate + NADPH + H(+) [RHEA:13493]
Step 3 of 4: dihydroxy-acid dehydratase (EC 4.2.1.9). Genes: PAS_chr1-4_0458 (C4QYI7)
  (2R,3R)-2,3-dihydroxy-3-methylpentanoate = (S)-3-methyl-2-oxopentanoate + H2O [RHEA:27694]
  (2R)-2,3-dihydroxy-3-methylbutanoate = 3-methyl-2-oxobutanoate + H2O [RHEA:24809]

Not placed at a step:
Other members. Genes: PAS_chr2-1_0864 (C4R141)
